Organism: Lotus japonicus
Source: MapMan bin assignment (PLAZA 5.0)

Protein (8):
Lj5g0025175, LjContig00408g0024042, Lj1g0024887, Lj1g0026067, Lj6g0001850, Lj2g0017922, Lj4g0026432, Lj3g0012881

Protein (3):
Lj5g0012648, Lj1g0023124, Lj1g0005050

Protein (3):
Lj2g0003657, Lj2g0027667, LjContig00312_ERROPOS870357g0001511

MapMan bin: Cytoskeleton organisation > microtubular network > microtubule dynamics > microtubule (MT) plus-end-tracking
Identifier: 20.1.5.1
Parent bin: Cytoskeleton organisation > microtubular network > microtubule dynamics
Child terms with annotated genes: Cytoskeleton organisation > microtubular network > microtubule dynamics > microtubule (MT) plus-end-tracking > MT plus-end-tracking protein (EB1) (8); Cytoskeleton organisation > microtubular network > microtubule dynamics > microtubule (MT) plus-end-tracking > MT plus-end-tracking protein (GPT) (3); Cytoskeleton organisation > microtubular network > microtubule dynamics > microtubule (MT) plus-end-tracking > MT plus-end-tracking protein (SPR1) (3)
